Carbapenem biosynthesis - Anaeromyxobacter sp. Fw109-5
KEGG pathway afw00332
Organism: Anaeromyxobacter sp. Fw109-5 (Prokaryotes > Bacteria > Myxococcota > Anaeromyxobacter)
The steps and any description are KEGG's general ones. This genome's genes are matched to them by orthology.
Class: Metabolism > Biosynthesis of other secondary metabolites

[Reactions]
- L-Glutamate => L-Glutamyl 5-phosphate. ATP + L-Glutamate <=> ADP + L-Glutamyl 5-phosphate (R00239, EC 2.7.2.11). Catalysed by glutamate 5-kinase: Anae109_0226.
- L-Glutamyl 5-phosphate => L-Glutamate 5-semialdehyde. L-Glutamate 5-semialdehyde + Orthophosphate + NADP+ <=> L-Glutamyl 5-phosphate + NADPH + H+ (R03313, EC 1.2.1.41). Catalysed by glutamate-5-semialdehyde dehydrogenase: Anae109_0227.
